Purine salvage in Candidatus Hoaglandella endobia

Genome GCF_900044015.1 (Gammaproteobacteria); 1 of 5 orthologous groups present.

- HptA, Hypoxanthine-guanine phosphoribosyltransferase (COG0634; EC 2.4.2.8): A4A70_RS01765 (WP_067567883.1, 176 aa)
Not found in this genome: DeoD (COG0813), XapA (COG0005), Apt (COG0503), Hpt1 (COG2236)
